Pathway: Valine, leucine and isoleucine biosynthesis - Lelliottia sp. WB101
KEGG pathway lew00290
Organism: Lelliottia sp. WB101 (Prokaryotes > Bacteria > Enterobacteria > Lelliottia)
Derived from the reference map by orthology, which does not show that the pathway is active here.
Class: Metabolism > Amino acid metabolism

Valine/isoleucine biosynthesis, pyruvate => valine / 2-oxobutanoate => isoleucine (module M00019, complete in this genome)
1. Pyruvate => (S)-2-Acetolactate. (S)-2-Acetolactate + CO2 <=> 2 Pyruvate (R00226, EC 2.2.1.6). Catalysed by acetolactate synthase I/II/III large subunit: alsS (DAI21_15680), DAI21_00810, DAI21_05155, DAI21_04210; acetolactate synthase I/III small subunit: DAI21_00805, DAI21_04205; acetolactate synthase II small subunit: DAI21_05160.
2. (S)-2-Acetolactate <=> 3-Hydroxy-3-methyl-2-oxobutanoic acid (R05071, EC 1.1.1.86). Catalysed by ketol-acid reductoisomerase: DAI21_05185.
3. 3-Hydroxy-3-methyl-2-oxobutanoic acid <=> (R)-2,3-Dihydroxy-3-methylbutanoate. (R)-2,3-Dihydroxy-3-methylbutanoate + NADP+ <=> 3-Hydroxy-3-methyl-2-oxobutanoic acid + NADPH + H+ (R04440, EC 1.1.1.86). Catalysed by ketol-acid reductoisomerase: DAI21_05185.
  Alternative to steps 2-3: (S)-2-Acetolactate => (R)-2,3-Dihydroxy-3-methylbutanoate. (R)-2,3-Dihydroxy-3-methylbutanoate + NADP+ <=> (S)-2-Acetolactate + NADPH + H+ (R04439, EC 1.1.1.86). Catalysed by ketol-acid reductoisomerase: DAI21_05185.
4. (R)-2,3-Dihydroxy-3-methylbutanoate => 3-Methyl-2-oxobutanoic acid. (R)-2,3-Dihydroxy-3-methylbutanoate <=> 3-Methyl-2-oxobutanoic acid + H2O (R04441, EC 4.2.1.9). Catalysed by dihydroxy-acid dehydratase: DAI21_05170.
5. 3-Methyl-2-oxobutanoic acid => L-Valine. L-Valine + 2-Oxoglutarate <=> 3-Methyl-2-oxobutanoic acid + L-Glutamate (R01214, EC 2.6.1.42). Catalysed by branched-chain amino acid aminotransferase: DAI21_05165.
6. New starting compound: 2-Oxobutanoate => (S)-2-Aceto-2-hydroxybutanoate. Pyruvate + 2-Oxobutanoate <=> (S)-2-Aceto-2-hydroxybutanoate + CO2 (R08648, EC 2.2.1.6). Catalysed by acetolactate synthase I/II/III large subunit: alsS, DAI21_00810, DAI21_05155, DAI21_04210; acetolactate synthase I/III small subunit: DAI21_00805, DAI21_04205; acetolactate synthase II small subunit: DAI21_05160.
7. (S)-2-Aceto-2-hydroxybutanoate <=> (R)-3-Hydroxy-3-methyl-2-oxopentanoate (R05069, EC 1.1.1.86). Catalysed by ketol-acid reductoisomerase: DAI21_05185.
8. (R)-3-Hydroxy-3-methyl-2-oxopentanoate <=> (R)-2,3-Dihydroxy-3-methylpentanoate. (R)-2,3-Dihydroxy-3-methylpentanoate + NADP+ <=> (R)-3-Hydroxy-3-methyl-2-oxopentanoate + NADPH + H+ (R05068, EC 1.1.1.86). Catalysed by ketol-acid reductoisomerase: DAI21_05185.
9. (R)-2,3-Dihydroxy-3-methylpentanoate => (S)-3-Methyl-2-oxopentanoic acid. (R)-2,3-Dihydroxy-3-methylpentanoate <=> (S)-3-Methyl-2-oxopentanoic acid + H2O (R05070, EC 4.2.1.9). Catalysed by dihydroxy-acid dehydratase: DAI21_05170.
10. (S)-3-Methyl-2-oxopentanoic acid => L-Isoleucine. L-Isoleucine + 2-Oxoglutarate <=> (S)-3-Methyl-2-oxopentanoic acid + L-Glutamate (R02199, EC 2.6.1.42). Catalysed by branched-chain amino acid aminotransferase: DAI21_05165.

Leucine biosynthesis, 2-oxoisovalerate => 2-oxoisocaproate (module M00432, complete in this genome)
1. 3-Methyl-2-oxobutanoic acid + Acetyl-CoA => alpha-Isopropylmalate. alpha-Isopropylmalate + CoA <=> Acetyl-CoA + 3-Methyl-2-oxobutanoic acid + H2O (R01213, EC 2.3.3.13). Catalysed by 2-isopropylmalate synthase: DAI21_00825, leuA (DAI21_09805).
2. alpha-Isopropylmalate <=> (2R,3S)-3-Isopropylmalate. alpha-Isopropylmalate <=> 2-Isopropylmaleate + H2O (R03968, EC 4.2.1.33). Catalysed by 3-isopropylmalate/(R)-2-methylmalate dehydratase large subunit: leuC (DAI21_00835); 3-isopropylmalate/(R)-2-methylmalate dehydratase small subunit: leuD (DAI21_00840). Then: (2R,3S)-3-Isopropylmalate <=> 2-Isopropylmaleate + H2O (R04001, EC 4.2.1.33). Catalysed by 3-isopropylmalate/(R)-2-methylmalate dehydratase large subunit: leuC; 3-isopropylmalate/(R)-2-methylmalate dehydratase small subunit: leuD.
3. (2R,3S)-3-Isopropylmalate => 4-Methyl-2-oxopentanoate. (2R,3S)-3-Isopropylmalate + NAD+ <=> (2S)-2-Isopropyl-3-oxosuccinate + NADH + H+ (R04426, EC 1.1.1.85). Catalysed by 3-isopropylmalate dehydrogenase: leuB (DAI21_00830). Then: 4-Methyl-2-oxopentanoate + CO2 <=> (2S)-2-Isopropyl-3-oxosuccinate (R01652). Non-enzymatic.

Isoleucine biosynthesis, pyruvate => 2-oxobutanoate (module M00535, partly present)
1. Pyruvate => (R)-2-Methylmalate. Reaction R07399. No gene is listed for this step.
2. (R)-2-Methylmalate => 2-Methylmaleate. (R)-2-Methylmalate <=> 2-Methylmaleate + H2O (R03896, EC 4.2.1.35). Catalysed by 3-isopropylmalate/(R)-2-methylmalate dehydratase large subunit: leuC; 3-isopropylmalate/(R)-2-methylmalate dehydratase small subunit: leuD.
3. 2-Methylmaleate => D-erythro-3-Methylmalate. 2-Methylmaleate + H2O <=> D-erythro-3-Methylmalate (R03898, EC 4.2.1.35). Catalysed by 3-isopropylmalate/(R)-2-methylmalate dehydratase large subunit: leuC; 3-isopropylmalate/(R)-2-methylmalate dehydratase small subunit: leuD.
4. D-erythro-3-Methylmalate => 2-Oxobutanoate. 2-Oxobutanoate + CO2 + NADH + H+ <=> D-erythro-3-Methylmalate + NAD+ (R00994, EC 1.1.1.85). Catalysed by 3-isopropylmalate dehydrogenase: leuB.

Further reactions
  L-Threonine => 2-Oxobutanoate. L-Threonine <=> 2-Oxobutanoate + Ammonia (R00996, EC 4.3.1.19). Catalysed by threonine dehydratase: DAI21_07605, ilvA (DAI21_05175).
  3-Methyl-2-oxobutanoic acid <=> L-Valine. L-Valine + Pyruvate <=> 3-Methyl-2-oxobutanoic acid + L-Alanine (R01215, EC 2.6.1.66). Catalysed by valine--pyruvate aminotransferase: DAI21_03600; alanine-synthesizing transaminase: DAI21_11905.
  L-Leucine <=> 4-Methyl-2-oxopentanoate. L-Leucine + 2-Oxoglutarate <=> 4-Methyl-2-oxopentanoate + L-Glutamate (R01090, EC 2.6.1.42). Catalysed by branched-chain amino acid aminotransferase: DAI21_05165.

Modules complete in this genome
  Valine/isoleucine biosynthesis, pyruvate => valine / 2-oxobutanoate => isoleucine (M00019)
  Isoleucine biosynthesis, threonine => 2-oxobutanoate => isoleucine (M00570)
  Leucine biosynthesis, 2-oxoisovalerate => 2-oxoisocaproate (M00432)
